D-glucarate degradation in Billgrantia gudaonensis

Class: Carbohydrate acid metabolism. Proteins placed by automatic annotation (unreviewed entries).

Sub-pathway: 2,5-dioxopentanoate from D-glucarate
Step 2 of 2: 5-dehydro-4-deoxyglucarate dehydratase (EC 4.2.1.41). Genes: SAMN04487954_11411 (A0A1G9AKF3)
  5-dehydro-4-deoxy-D-glucarate + H(+) = 2,5-dioxopentanoate + CO2 + H2O [RHEA:24608]
